Malonyl-CoA biosynthesis in Shewanella psychrophila

Class: Lipid metabolism. Proteins placed by automatic annotation (unreviewed entries).

Sub-pathway: malonyl-CoA from acetyl-CoA
Step 1 of 1: biotin carboxylase (EC 6.3.4.14). Genes: Sps_03033 (A0A1S6HRM9)
  N(6)-biotinyl-L-lysyl-[protein] + hydrogencarbonate + ATP = N(6)-carboxybiotinyl-L-lysyl-[protein] + ADP + phosphate + H(+) [RHEA:13501]
